# Dual specificity mitogen-activated protein kinase kinase 6 (Dual specificity mitogen-activated protein kinase kinase 7, Map2k7, UniProt Q4KSH7)

Organism: Rattus norvegicus
EC: 2.7.12.2
Copies in the complex: 2

## Function
Dual specificity protein kinase which acts as an essential component of the MAP kinase signal transduction pathway. Essential component of the stress-activated protein kinase/c-Jun N-terminal kinase (SAP/JNK) signaling pathway. With MAP2K4/MKK4, is the one of the only known kinase to directly activate the stress-activated protein kinase/c-Jun N-terminal kinases MAPK8/JNK1, MAPK9/JNK2 and MAPK10/JNK3. MAP2K4/MKK4 and MAP2K7/MKK7 both activate the JNKs by phosphorylation, but they differ in their preference for the phosphorylation site in the Thr-Pro-Tyr motif. MAP2K4/MKK4 shows preference for phosphorylation of the Tyr residue and MAP2K7/MKK7 for the Thr residue. The monophosphorylation of JNKs on the Thr residue is sufficient to increase JNK activity indicating that MAP2K7/MKK7 is important to trigger JNK activity, while the additional phosphorylation of the Tyr residue by MAP2K4/MKK4 ensures optimal JNK activation. Has a specific role in JNK signal transduction pathway activated by proinflammatory cytokines. The MKK/JNK signaling pathway is also involved in mitochondrial death signaling pathway, including the release cytochrome c, leading to apoptosis.

## Reactions catalysed
Mitogen-activated protein kinase 11 => Mitogen-activated protein kinase 11 + Phosphate

## Reactions it takes part in
Dual specificity mitogen-activated protein kinase kinase 6 => Dual specificity mitogen-activated protein kinase kinase 6 + Phosphate; catalysed by Serine/threonine-protein kinase PAK 1, Cell division control protein 42 homolog with GTP
Ras-related C3 botulinum toxin substrate 1 => Dual specificity mitogen-activated protein kinase kinase 4 + Dual specificity mitogen-activated protein kinase kinase 7 + Dual specificity mitogen-activated protein kinase kinase 3 + Dual specificity mitogen-activated protein kinase kinase 6
Dual specificity mitogen-activated protein kinase kinase 3 + Dual specificity mitogen-activated protein kinase kinase 6 => Mitogen-activated protein kinase 14